Organism: Pseudomonas saponiphila. Proteins placed by automatic annotation (unreviewed entries).

Sub-pathway: (S)-dihydroorotate from bicarbonate
Step 1 of 3: carbamoyl-phosphate synthase (glutamine-hydrolyzing) (EC 6.3.5.5); glutaminase (EC 3.5.1.2). Genes: carA (SAMN05216178_5582, A0A1H4WUC3)
  hydrogencarbonate + L-glutamine + 2 ATP + H2O = carbamoyl phosphate + L-glutamate + 2 ADP + phosphate + 2 H(+) [RHEA:18633]
  L-glutamine + H2O = L-glutamate + NH4(+) [RHEA:15889]
Step 1 of 3: carbamoyl-phosphate synthase (glutamine-hydrolyzing) (EC 6.3.5.5); carbamoyl-phosphate synthase (ammonia) (EC 6.3.4.16). Genes: carB (SAMN05216178_5583, A0A1H4WSP6)
  hydrogencarbonate + L-glutamine + 2 ATP + H2O = carbamoyl phosphate + L-glutamate + 2 ADP + phosphate + 2 H(+) [RHEA:18633]
  hydrogencarbonate + NH4(+) + 2 ATP = carbamoyl phosphate + 2 ADP + phosphate + 2 H(+) [RHEA:18029]
Step 2 of 3: aspartate carbamoyltransferase (EC 2.1.3.2). Genes: pyrB (SAMN05216178_0158, A0A1H4J9H5)
  carbamoyl phosphate + L-aspartate = N-carbamoyl-L-aspartate + phosphate + H(+) [RHEA:20013]
Step 3 of 3: dihydroorotase (EC 3.5.2.3). Genes: pyrC (SAMN05216178_1205, A0A1H4KBM8)
  (S)-dihydroorotate + H2O = N-carbamoyl-L-aspartate + H(+) [RHEA:24296]

Sub-pathway: orotate from (S)-dihydroorotate (quinone route)
Step 1 of 1: dihydroorotate dehydrogenase (quinone) (EC 1.3.5.2). Genes: pyrD (SAMN05216178_4228, A0A1H4RK11)
  (S)-dihydroorotate + a quinone = orotate + a quinol [RHEA:30187]

Sub-pathway: UMP from orotate
Step 1 of 2: orotate phosphoribosyltransferase (EC 2.4.2.10). Genes: pyrE (SAMN05216178_4532, A0A1H4UN96)
  orotidine 5'-phosphate + diphosphate = orotate + 5-phospho-alpha-D-ribose 1-diphosphate [RHEA:10380]
Step 2 of 2: orotidine-5'-phosphate decarboxylase (EC 4.1.1.23). Genes: pyrF (SAMN05216178_4354, A0A1H4RUI9)
  orotidine 5'-phosphate + H(+) = UMP + CO2 [RHEA:11596]

Pathway: UMP biosynthesis via de novo pathway (pyrimidine metabolism) in Pseudomonas saponiphila.
